Galactose metabolism in Rhinopithecus roxellana

Class: Carbohydrate metabolism. Proteins placed by automatic annotation (unreviewed entries).

Member: aldose 1-epimerase (EC 5.1.3.3). Genes: GALM (A0A2K6RCK4)
  alpha-D-glucose = beta-D-glucose [RHEA:10264]
  alpha-D-galactose = beta-D-galactose [RHEA:28675]
Member: UDP-glucose--hexose-1-phosphate uridylyltransferase (EC 2.7.7.12). Genes: IL11RA (A0A2K6RH30)
  alpha-D-galactose 1-phosphate + UDP-alpha-D-glucose = alpha-D-glucose 1-phosphate + UDP-alpha-D-galactose [RHEA:13989]
Member: UDP-glucose 4-epimerase (EC 5.1.3.2); UDP-N-acetylglucosamine 4-epimerase (EC 5.1.3.7). Genes: GALE (A0A2K6RBZ6)
  UDP-alpha-D-glucose = UDP-alpha-D-galactose [RHEA:22168]
  UDP-N-acetyl-alpha-D-glucosamine = UDP-N-acetyl-alpha-D-galactosamine [RHEA:20517]
Member: aldose 1-epimerase (EC 5.1.3.3). Genes: GALM (A0A2K6RCJ2)
  alpha-D-galactose = beta-D-galactose [RHEA:28675]
